Terpenoid backbone biosynthesis - Microcebus murinus (gray mouse lemur)
KEGG pathway mmur00900
Organism: Microcebus murinus (gray mouse lemur) (Eukaryotes > Animals > Mammals > Primates)
Derived from the reference map by orthology, which does not show that the pathway is active here.
Class: Metabolism > Metabolism of terpenoids and polyketides

## C5 isoprenoid biosynthesis, mevalonate pathway (module M00095, complete in this genome)
1. Acetyl-CoA <=> Acetoacetyl-CoA. 2 Acetyl-CoA <=> CoA + Acetoacetyl-CoA (R00238, EC 2.3.1.9). Catalysed by acetyl-CoA C-acetyltransferase: ACAT2 (105868610), ACAT1 (105876115).
2. Acetoacetyl-CoA + Acetyl-CoA => (S)-3-Hydroxy-3-methylglutaryl-CoA. (S)-3-Hydroxy-3-methylglutaryl-CoA + CoA <=> Acetyl-CoA + H2O + Acetoacetyl-CoA (R01978, EC 2.3.3.10). Catalysed by hydroxymethylglutaryl-CoA synthase: HMGCS1 (105867828), HMGCS2 (105869791).
3. (S)-3-Hydroxy-3-methylglutaryl-CoA => (R)-Mevalonate. (R)-Mevalonate + CoA + 2 NADP+ <=> (S)-3-Hydroxy-3-methylglutaryl-CoA + 2 NADPH + 2 H+ (R02082, EC 1.1.1.34). Catalysed by hydroxymethylglutaryl-CoA reductase (NADPH): HMGCR (105881833).
4. (R)-Mevalonate => (R)-5-Phosphomevalonate. ATP + (R)-Mevalonate <=> ADP + (R)-5-Phosphomevalonate (R02245, EC 2.7.1.36). Catalysed by mevalonate kinase: MVK (105866885).
5. (R)-5-Phosphomevalonate => (R)-5-Diphosphomevalonate. ATP + (R)-5-Phosphomevalonate <=> ADP + (R)-5-Diphosphomevalonate (R03245, EC 2.7.4.2). Catalysed by phosphomevalonate kinase: PMVK (105873195).
6. (R)-5-Diphosphomevalonate => Isopentenyl diphosphate. ATP + (R)-5-Diphosphomevalonate <=> ADP + Orthophosphate + Isopentenyl diphosphate + CO2 (R01121, EC 4.1.1.33). Catalysed by diphosphomevalonate decarboxylase: MVD (105855887).
7. Isopentenyl diphosphate <=> Dimethylallyl diphosphate. Reaction R01123. No gene is listed for this step.

## C10-C20 isoprenoid biosynthesis, non-plant eukaryotes (module M00367, complete in this genome)
1. Dimethylallyl diphosphate + Isopentenyl diphosphate => Geranyl diphosphate. Dimethylallyl diphosphate + Isopentenyl diphosphate <=> Diphosphate + Geranyl diphosphate (R01658, EC 2.5.1.1). Catalysed by farnesyl diphosphate synthase: FDPS (105873165); geranylgeranyl diphosphate synthase, type III: GGPS1 (105856482).
2. Geranyl diphosphate + Isopentenyl diphosphate => trans,trans-Farnesyl diphosphate. Geranyl diphosphate + Isopentenyl diphosphate <=> Diphosphate + trans,trans-Farnesyl diphosphate (R02003, EC 2.5.1.10). Catalysed by farnesyl diphosphate synthase: FDPS; geranylgeranyl diphosphate synthase, type III: GGPS1.
3. trans,trans-Farnesyl diphosphate + Isopentenyl diphosphate => Geranylgeranyl diphosphate. trans,trans-Farnesyl diphosphate + Isopentenyl diphosphate <=> Diphosphate + Geranylgeranyl diphosphate (R02061, EC 2.5.1.29). Catalysed by geranylgeranyl diphosphate synthase, type III: GGPS1.

## Further reactions
trans,trans-Farnesyl diphosphate => ditrans,polycis-Polyprenyl diphosphate. trans,trans-Farnesyl diphosphate + n Isopentenyl diphosphate <=> ditrans,polycis-Polyprenyl diphosphate + n Diphosphate (R05556, EC 2.5.1.87). Catalysed by ditrans,polycis-polyprenyl diphosphate synthase: DHDDS (105863487); dehydrodolichyl diphosphate syntase complex subunit NUS1: NUS1 (105865358).
trans,trans-Farnesyl diphosphate => all-trans-Decaprenyl diphosphate. trans,trans-Farnesyl diphosphate + 7 Isopentenyl diphosphate <=> all-trans-Decaprenyl diphosphate + 7 Diphosphate (R09249, EC 2.5.1.91). Catalysed by decaprenyl-diphosphate synthase subunit 2: PDSS2 (105864940).
trans,trans-Farnesyl diphosphate => S-Farnesyl protein. trans,trans-Farnesyl diphosphate + Protein-cysteine <=> S-Farnesyl protein + Diphosphate (R09844, EC 2.5.1.58). Catalysed by protein farnesyltransferase subunit beta: FNTB (105878351); protein farnesyltransferase/geranylgeranyltransferase type-1 subunit alpha: FNTA (105878133).
S-Farnesyl protein => Protein C-terminal S-farnesyl-L-cysteine. S-Farnesyl protein + H2O <=> Protein C-terminal S-farnesyl-L-cysteine + Peptide (R09845, EC 3.4.24.84). Catalysed by STE24 endopeptidase: ZMPSTE24 (105855070); intramembrane prenyl-peptidase: RCE1 (105867463).
Protein C-terminal S-farnesyl-L-cysteine => Protein C-terminal S-farnesyl-L-cysteine methyl ester. S-Adenosyl-L-methionine + Protein C-terminal S-farnesyl-L-cysteine <=> S-Adenosyl-L-homocysteine + Protein C-terminal S-farnesyl-L-cysteine methyl ester (R04496, EC 2.1.1.100). Catalysed by protein-S-isoprenylcysteine O-methyltransferase: ICMT (105886119).
Farnesylcysteine => 2-trans,6-trans-Farnesal. Farnesylcysteine + Oxygen + H2O <=> 2-trans,6-trans-Farnesal + L-Cysteine + Hydrogen peroxide (R09562, EC 1.8.3.5, 1.8.3.6). Catalysed by prenylcysteine oxidase / farnesylcysteine lyase: PCYOX1 (105863272), PCYOX1 (105863282).

## Modules complete in this genome
C10-C20 isoprenoid biosynthesis, non-plant eukaryotes (M00367)
C5 isoprenoid biosynthesis, mevalonate pathway (M00095)
